Malonyl-CoA biosynthesis in Rhodothermus profundi

Class: Lipid metabolism. Proteins placed by automatic annotation (unreviewed entries).

Sub-pathway: malonyl-CoA from acetyl-CoA
Step 1 of 1: biotin carboxylase (EC 6.3.4.14). Genes: SAMN04488087_1337 (A0A1M6TCN1)
  N(6)-biotinyl-L-lysyl-[protein] + hydrogencarbonate + ATP = N(6)-carboxybiotinyl-L-lysyl-[protein] + ADP + phosphate + H(+) [RHEA:13501]
Step 1 of 1: acetyl-CoA carboxytransferase (EC 2.1.3.15). Genes: accD (SAMN04488087_0597, A0A1M6QFM8), accA (SAMN04488087_1521, A0A1M6TT64)
  N(6)-carboxybiotinyl-L-lysyl-[protein] + acetyl-CoA = N(6)-biotinyl-L-lysyl-[protein] + malonyl-CoA [RHEA:54728]
